Cell cycle organisation > mitosis and meiosis > sister chromatid separation > cohesin regulator complex > component SCC3
Triticum dicoccoides, MapMan bin assignment (PLAZA 5.0)

Identifier: 13.3.4.1.5
Parent bin: Cell cycle organisation > mitosis and meiosis > sister chromatid separation > cohesin regulator complex

Genes assigned to this bin (2):
- LOC119285749 (sister-chromatid cohesion protein 3-like)
- LOC119295755 (sister-chromatid cohesion protein 3-like)
